Organism: Glycine max
Source: MapMan bin assignment (MapMan store resource 533)

Genes assigned to this bin (2):
- LOC100811510 (probable Ufm1-specific protease)
- LOC100819651 (probable Ufm1-specific protease)

MapMan bin: Protein homeostasis > ubiquitin-proteasome system > ubiquitin-fold protein deconjugation > UFM deconjugation > UFM1-specific protease
Identifier: 19.2.3.4.1
Parent bin: Protein homeostasis > ubiquitin-proteasome system > ubiquitin-fold protein deconjugation > UFM deconjugation
